Methionine Metabolism in Desulfovibrio zosterae DSM 11974
Subsystem of EMBL GEMs Desulfovibrio zosterae DSM 11974, a genome-scale metabolic model of Desulfovibrio zosterae DSM 11974. It holds 15 reactions and 10 genes.
The model file names no subsystems; reactions are grouped by the subsystem or pathway that their identifiers have in BiGG, VMH, KEGG or MetaCyc, so a group may be only a fragment of its pathway.

1. Adenosylhomocysteinase (AHCi), EC 3.3.1.1
   S-Adenosyl-L-homocysteine + H2O <=> Adenosine + L-Homocysteine  (cytosol)
   Genes: WP_027721098.1

2. Cystathionine beta synthase (CYSTS), EC 4.2.1.22
   L-Homocysteine + L-Serine => L-Cystathionine + H2O  (cytosol)
   Genes: WP_027722880.1

3. Cystathionine b-lyase (CYSTL), EC 4.4.1.8
   L-Cystathionine + H2O => L-Homocysteine + Ammonium + Pyruvate  (cytosol)
   Genes: WP_027721255.1

4. Methionine synthase (METS), EC 2.1.1.13
   5-Methyltetrahydrofolate + L-Homocysteine => H+ + L-Methionine + 5,6,7,8-Tetrahydrofolate  (cytosol)
   Genes: WP_027720742.1 or WP_027721251.1

5. Methionine adenosyltransferase (METAT), EC 2.5.1.6
   ATP + H2O + L-Methionine => S-Adenosyl-L-methionine + Phosphate + Diphosphate  (cytosol)
   Genes: WP_027721370.1

6. Cytosine 5 methyltransferase (CYTOM), EC 2.1.1.37
   S-Adenosyl-L-methionine + Cytosine <=> S-Adenosyl-L-homocysteine + H+ + 5-Methylcytosine  (cytosol)

7. S-adenosylhomocysteine nucleosidase (AHCYSNS), EC 3.2.2.9
   S-Adenosyl-L-homocysteine + H2O => Adenine + S-Ribosyl-L-homocysteine  (cytosol)
   Genes: WP_027720197.1 or WP_027720628.1

8. S-ribosylhomocysteine cleavage enzyme (RHCCE), EC 4.4.1.21
   S-Ribosyl-L-homocysteine => 4,5-dihydroxy-2,3-pentanedione + L-Homocysteine  (cytosol)
   Genes: WP_027720627.1

9. 4,5-dihydroxy-2,3-pentanedione cyclization (spontaneous) (DHPTDCs2)
   4,5-dihydroxy-2,3-pentanedione => (2R,4S)-2-methyl-2,4-dihydroxydihydrofuran-3-one  (cytosol)
   Genes: none (spontaneous)

10. (2R,4S)-2-methyl-2,3,3,4-tetrahydroxytetrahydrofuran synthesis (spontaneous) (MTHTHFSs)
   H2O + (2R,4S)-2-methyl-2,4-dihydroxydihydrofuran-3-one => (2R,4S)-2-methyl-2,3,3,4-tetrahydroxytetrahydrofuran  (cytosol)
   Genes: none (spontaneous)

11. METS (METS_1), EC 2.1.1.13
   5-Methyltetrahydrofolate + L-Homocysteine => L-Methionine + 5,6,7,8-Tetrahydrofolate  (cytosol)
   Genes: WP_027721251.1

12. Methionine oxidation (spontaneous) (METOX1s)
   Hydrogen peroxide + L-Methionine => H2O + L-Methionine Sulfoxide  (cytosol)
   Genes: none (spontaneous)

13. L-methionine-S-oxide reductase (METSOXR1), EC 1.8.4.14
   L-Methionine Sulfoxide + Reduced thioredoxin => H2O + L-Methionine + Oxidized thioredoxin  (cytosol)
   Genes: WP_027721660.1

14. Methionine oxidation 2 (spontaneous) (METOX2s)
   Hydrogen peroxide + L-Methionine => H2O + L-methionine-R-sulfoxide  (cytosol)
   Genes: none (spontaneous)

15. L-methionine-R-sulfoxide reductase (METSOXR2), EC 1.8.4.14
   L-methionine-R-sulfoxide + Reduced thioredoxin => H2O + L-Methionine + Oxidized thioredoxin  (cytosol)
   Genes: WP_027721660.1

Genes: WP_027721098.1, WP_027720197.1, WP_027720628.1, WP_027721255.1, WP_027722880.1, WP_027721370.1, WP_027720742.1, WP_027721251.1, WP_027721660.1, WP_027720627.1